A KEGG organism pathway
Organism: Candidatus Hepatoplasma scabrum (Prokaryotes > Bacteria > Mycoplasmatota > Hepatoplasma)
Genes are placed on KEGG's reference pathway by orthology. The organism may not use every step.

## Reaction sequence 1 (genes listed for only part of it)
(1) IMP => N6-(1,2-Dicarboxyethyl)-AMP. GTP + IMP + L-Aspartate <=> GDP + Orthophosphate + N6-(1,2-Dicarboxyethyl)-AMP (R01135, EC 6.3.4.4). Catalysed by adenylosuccinate synthase: purA (HPPSJP_1860).
(2) N6-(1,2-Dicarboxyethyl)-AMP => AMP. N6-(1,2-Dicarboxyethyl)-AMP <=> Fumarate + AMP (R01083, EC 4.3.2.2). Catalysed by adenylosuccinate lyase: purB (HPPSJP_1850).
(3) AMP <=> ADP. ATP + AMP <=> 2 ADP (R00127, EC 2.7.4.3). Catalysed by adenylate kinase: adk (HPPSJP_2950).
(4) ADP <=> ATP. Reaction R00331. No gene is listed for this step.

## Further reactions
1-(5'-Phosphoribosyl)-5-amino-4-(N-succinocarboxamide)-imidazole <=> 1-(5'-Phosphoribosyl)-5-amino-4-imidazolecarboxamide. 1-(5'-Phosphoribosyl)-5-amino-4-(N-succinocarboxamide)-imidazole <=> Fumarate + 1-(5'-Phosphoribosyl)-5-amino-4-imidazolecarboxamide (R04559, EC 4.3.2.2). Catalysed by adenylosuccinate lyase: purB.
Inosine <=> Hypoxanthine. Inosine + Orthophosphate <=> Hypoxanthine + alpha-D-Ribose 1-phosphate (R01863, EC 2.4.2.1). Catalysed by purine-nucleoside phosphorylase: deoD (HPPSJP_0300).
GMP <=> GDP. ATP + GMP <=> ADP + GDP (R00332, EC 2.7.4.8). Catalysed by guanylate kinase: gmk (HPPSJP_1940).
Guanosine <=> Guanine. Guanosine + Orthophosphate <=> Guanine + alpha-D-Ribose 1-phosphate (R02147, EC 2.4.2.1). Catalysed by purine-nucleoside phosphorylase: deoD.
D-Ribose 5-phosphate => 5-Phospho-alpha-D-ribose 1-diphosphate. ATP + D-Ribose 5-phosphate <=> AMP + 5-Phospho-alpha-D-ribose 1-diphosphate (R01049, EC 2.7.6.1). Catalysed by ribose-phosphate pyrophosphokinase: prs (HPPSJP_0090).
Hypoxanthine => IMP. IMP + Diphosphate <=> Hypoxanthine + 5-Phospho-alpha-D-ribose 1-diphosphate (R01132, EC 2.4.2.8). Catalysed by hypoxanthine phosphoribosyltransferase: hprT (HPPSJP_0120).
Adenine <=> Deoxyadenosine. Deoxyadenosine + Orthophosphate <=> Adenine + 2-Deoxy-D-ribose 1-phosphate (R02557, EC 2.4.2.1). Catalysed by purine-nucleoside phosphorylase: deoD.
Deoxyadenosine => dAMP. ATP + Deoxyadenosine <=> ADP + dAMP (R02089, EC 2.7.1.76). Catalysed by deoxyadenosine/deoxycytidine kinase: HPPSJP_4180, HPPSJP_4200.
dAMP <=> dADP. ATP + dAMP <=> ADP + dADP (R01547, EC 2.7.4.3). Catalysed by adenylate kinase: adk.
Deoxyinosine <=> Hypoxanthine. Deoxyinosine + Orthophosphate <=> Hypoxanthine + 2-Deoxy-D-ribose 1-phosphate (R02748, EC 2.4.2.1). Catalysed by purine-nucleoside phosphorylase: deoD.
Adenosine <=> Adenine. Adenosine + Orthophosphate <=> Adenine + alpha-D-Ribose 1-phosphate (R01561, EC 2.4.2.1). Catalysed by purine-nucleoside phosphorylase: deoD.
Xanthine => Xanthosine 5'-phosphate. Xanthosine 5'-phosphate + Diphosphate <=> Xanthine + 5-Phospho-alpha-D-ribose 1-diphosphate (R02142, EC 2.4.2.8). Catalysed by hypoxanthine phosphoribosyltransferase: hprT.
Xanthosine <=> Xanthine. Xanthosine + Orthophosphate <=> Xanthine + alpha-D-Ribose 1-phosphate (R02297, EC 2.4.2.1). Catalysed by purine-nucleoside phosphorylase: deoD.
Carbamoyl phosphate => HCO3- + Ammonia. ATP + Ammonia + HCO3- <=> ADP + Carbamoyl phosphate + H2O (R00150, EC 2.7.2.2). Catalysed by carbamate kinase: arcC (HPPSJP_2160).
ADP => dADP. dADP + Thioredoxin disulfide + H2O <=> Thioredoxin + ADP (R02017, EC 1.17.4.1). Catalysed by ribonucleoside-diphosphate reductase alpha chain: HPPSJP_2830; ribonucleoside-diphosphate reductase beta chain: nrdF (HPPSJP_2820).
Guanine => GMP. GMP + Diphosphate <=> Guanine + 5-Phospho-alpha-D-ribose 1-diphosphate (R01229, EC 2.4.2.8). Catalysed by hypoxanthine phosphoribosyltransferase: hprT.
GDP => dGDP. dGDP + Thioredoxin disulfide + H2O <=> GDP + Thioredoxin (R02019, EC 1.17.4.1). Catalysed by ribonucleoside-diphosphate reductase alpha chain: HPPSJP_2830; ribonucleoside-diphosphate reductase beta chain: nrdF.
dGMP <=> dGDP. ATP + dGMP <=> ADP + dGDP (R02090, EC 2.7.4.8). Catalysed by guanylate kinase: gmk.
N6-Succino-2-amino-2'-deoxyadenylate => dZMP. N6-Succino-2-amino-2'-deoxyadenylate <=> dZMP + Fumarate (R12851, EC 4.3.2.2). Catalysed by adenylosuccinate lyase: purB.
dZMP => dZDP. dZMP + ATP <=> dZDP + ADP (R12852, EC 2.7.4.8). Catalysed by guanylate kinase: gmk.
Deoxyguanosine <=> Guanine. Deoxyguanosine + Orthophosphate <=> Guanine + 2-Deoxy-D-ribose 1-phosphate (R01969, EC 2.4.2.1). Catalysed by purine-nucleoside phosphorylase: deoD.
alpha-D-Ribose 1-phosphate <=> D-Ribose 5-phosphate (R01057, EC 5.4.2.2). Catalysed by phosphoglucomutase: pgm (HPPSJP_5110).
2',3'-Cyclic AMP => 3'-AMP. 2',3'-Cyclic AMP + H2O <=> 3'-AMP (R03537, EC 3.1.4.16). Catalysed by 2',3'-cyclic-nucleotide 2'-phosphodiesterase: HPPSJP_0960.
2',3'-Cyclic GMP => Guanosine 3'-phosphate. 2',3'-Cyclic GMP + H2O <=> Guanosine 3'-phosphate (R05135, EC 3.1.4.16). Catalysed by 2',3'-cyclic-nucleotide 2'-phosphodiesterase: HPPSJP_0960.

This pathway is Purine metabolism - Candidatus Hepatoplasma scabrum.
KEGG pathway hsg00230
Class: Metabolism > Nucleotide metabolism

## Modules complete in this genome
PRPP biosynthesis, ribose-5P => PRPP (M00005)
